Anaplerotic Reactions in Paraburkholderia acidipaludis NBRC 101816
Subsystem of EMBL GEMs Paraburkholderia acidipaludis NBRC 101816, a genome-scale metabolic model of Paraburkholderia acidipaludis NBRC 101816. It holds 6 reactions and 9 genes.
The model file names no subsystems; reactions are grouped by the subsystem or pathway that their identifiers have in BiGG, VMH, KEGG or MetaCyc, so a group may be only a fragment of its pathway.

reaction | equation | compartment | EC | gene rule | PMID
ICL: Isocitrate lyase | Isocitrate => Glyoxylate + Succinate | cytosol | 4.1.3.1 | WP_027793584.1 | -
ME2: Malic enzyme (NADP) | L-Malate + NADP+ => CO2 + NADPH + Pyruvate | cytosol | 1.1.1.40 | WP_027792928.1 or WP_027795874.1 | -
PPA: Inorganic diphosphatase | H2O + Diphosphate => H+ + 2 Phosphate | cytosol | 3.6.1.1 | WP_027794616.1 or WP_027795208.1 or WP_027795602.1 or WP_027797270.1 | -
PPA2: Inorganic triphosphatase | H2O + Inorganic triphosphate => H+ + Phosphate + Diphosphate | cytosol | 3.6.1.25 | WP_027794616.1 or WP_027795208.1 or WP_027797270.1 | -
PPC: Phosphoenolpyruvate carboxylase | CO2 + H2O + Phosphoenolpyruvate => H+ + Oxaloacetate + Phosphate | cytosol | 4.1.1.31 | WP_027795608.1 | -
PPCK: Phosphoenolpyruvate carboxykinase | ATP + Oxaloacetate => ADP + CO2 + Phosphoenolpyruvate | cytosol | 4.1.1.49 | WP_027793204.1 | -

Genes: WP_027793584.1, WP_027792928.1, WP_027795874.1, WP_027794616.1, WP_027795208.1, WP_027795602.1, WP_027797270.1, WP_027795608.1, WP_027793204.1